Organism: Alysiella crassa. Proteins placed by automatic annotation (unreviewed entries).

Sub-pathway: dimethylallyl diphosphate from (2E)-4-hydroxy-3-methylbutenyl diphosphate
Step 1 of 1: 4-hydroxy-3-methylbut-2-enyl diphosphate reductase (EC 1.17.7.4). Genes: ispH (NCTC10283_00548, A0A376BL12)
  dimethylallyl diphosphate + 2 oxidized [2Fe-2S]-[ferredoxin] + H2O = (2E)-4-hydroxy-3-methylbut-2-enyl diphosphate + 2 reduced [2Fe-2S]-[ferredoxin] + 2 H(+) [RHEA:24825]
  isopentenyl diphosphate + 2 oxidized [2Fe-2S]-[ferredoxin] + H2O = (2E)-4-hydroxy-3-methylbut-2-enyl diphosphate + 2 reduced [2Fe-2S]-[ferredoxin] + 2 H(+) [RHEA:24488]

Pathway: dimethylallyl diphosphate biosynthesis (isoprenoid biosynthesis) in Alysiella crassa.
